Organism: Mus musculus (translated from human by orthology)

Regulation collected from pathway and interaction resources:
- Phosphorylation at Ser505 by Prkaca [PhosphoSite]

Target: Pdzk1
Identifier: Q9JIL4
Protein name: Na(+)/H(+) exchange regulatory cofactor NHE-RF3